Organism: Chroococcidiopsis thermalis PCC 7203, genome GCF_000317125.1 (Cyanobacteriota); 23 of 26 orthologous groups of one pathway present.

- AlaS, Alanyl-tRNA synthetase (COG0013; EC 6.1.1.7): CHRO_RS00165 (WP_015152143.1, 882 aa)
  tRNA(Ala) + L-alanine + ATP = L-alanyl-tRNA(Ala) + AMP + diphosphate
- AsnS, Aspartyl/asparaginyl-tRNA synthetase (COG0017; EC 6.1.1.22): CHRO_RS01410 (WP_015152391.1, 462 aa)
  tRNA(Asn) + L-asparagine + ATP = L-asparaginyl-tRNA(Asn) + AMP + diphosphate + H(+)
- ArgS, Arginyl-tRNA synthetase (COG0018; EC 6.1.1.19): CHRO_RS26595 (WP_015157329.1, 304 aa), CHRO_RS27485 (WP_015157492.1, 589 aa)
  tRNA(Arg) + L-arginine + ATP = L-arginyl-tRNA(Arg) + AMP + diphosphate
- AspS, Aspartyl-tRNA synthetase (COG0173; EC 6.1.1.12): CHRO_RS08385 (WP_015153769.1, 602 aa)
  tRNA(Asp) + L-aspartate + ATP = L-aspartyl-tRNA(Asp) + AMP + diphosphate
- CysS, Cysteinyl-tRNA synthetase (COG0215; EC 6.1.1.16): CHRO_RS21510 (WP_015156333.1, 487 aa)
  tRNA(Cys) + L-cysteine + ATP = L-cysteinyl-tRNA(Cys) + AMP + diphosphate
- GatA, Asp-tRNAAsn/Glu-tRNAGln amidotransferase A subunit or related amidase (COG0154; EC 6.3.5.7): CHRO_RS05995 (WP_015153292.1, 469 aa), CHRO_RS09805 (WP_041462422.1, 495 aa), CHRO_RS25440 (WP_015157103.1, 465 aa), CHRO_RS25630 (WP_015157141.1, 483 aa)
  L-glutamyl-tRNA(Gln) + L-glutamine + ATP + H2O = L-glutaminyl-tRNA(Gln) + L-glutamate + ADP + phosphate + H(+)
- GatB, Asp-tRNAAsn/Glu-tRNAGln amidotransferase B subunit (COG0064): CHRO_RS25335 (WP_041463524.1, 494 aa)
- GatC, Asp-tRNAAsn/Glu-tRNAGln amidotransferase C subunit (COG0721): CHRO_RS17540 (WP_015155577.1, 96 aa)
- GlyS, Glycyl-tRNA synthetase beta subunit (COG0751; EC 6.1.1.14): CHRO_RS01205 (WP_015152348.1, 718 aa)
  tRNA(Gly) + glycine + ATP = glycyl-tRNA(Gly) + AMP + diphosphate
- GlyQ, Glycyl-tRNA synthetase alpha subunit (COG0752; EC 6.1.1.14): CHRO_RS24200 (WP_015156860.1, 292 aa)
  tRNA(Gly) + glycine + ATP = glycyl-tRNA(Gly) + AMP + diphosphate
- HisS, Histidyl-tRNA synthetase (COG0124; EC 6.1.1.21): CHRO_RS06935 (WP_015153480.1, 428 aa)
  tRNA(His) + L-histidine + ATP = L-histidyl-tRNA(His) + AMP + diphosphate + H(+)
- IleS, Isoleucyl-tRNA synthetase (COG0060; EC 6.1.1.5): CHRO_RS04040 (WP_015152908.1, 978 aa)
  tRNA(Ile) + L-isoleucine + ATP = L-isoleucyl-tRNA(Ile) + AMP + diphosphate
- LeuS, Leucyl-tRNA synthetase (COG0495; EC 6.1.1.4): CHRO_RS23640 (WP_015156752.1, 869 aa)
  tRNA(Leu) + L-leucine + ATP = L-leucyl-tRNA(Leu) + AMP + diphosphate
- LysU, Lysyl-tRNA synthetase (class II) (COG1190; EC 6.1.1.6): CHRO_RS12720 (WP_015154615.1, 501 aa)
  tRNA(Lys) + L-lysine + ATP = L-lysyl-tRNA(Lys) + AMP + diphosphate
- MetG, Methionyl-tRNA synthetase (COG0143; EC 6.1.1.10): CHRO_RS07090 (WP_015153514.1, 531 aa)
  tRNA(Met) + L-methionine + ATP = L-methionyl-tRNA(Met) + AMP + diphosphate
- PheS, Phenylalanyl-tRNA synthetase alpha subunit (COG0016; EC 6.1.1.20): CHRO_RS10175 (WP_015154119.1, 333 aa)
  tRNA(Phe) + L-phenylalanine + ATP = L-phenylalanyl-tRNA(Phe) + AMP + diphosphate + H(+)
- PheT, Phenylalanyl-tRNA synthetase beta subunit (COG0072; EC 6.1.1.20): CHRO_RS20660 (WP_015156168.1, 822 aa)
  tRNA(Phe) + L-phenylalanine + ATP = L-phenylalanyl-tRNA(Phe) + AMP + diphosphate + H(+)
- ProS, Prolyl-tRNA synthetase (COG0442; EC 6.1.1.15): CHRO_RS15490 (WP_015155172.1, 496 aa)
  tRNA(Pro) + L-proline + ATP = L-prolyl-tRNA(Pro) + AMP + diphosphate
- SerS, Seryl-tRNA synthetase (COG0172; EC 6.1.1.11): CHRO_RS07375 (WP_015153571.1, 428 aa), CHRO_RS11645 (WP_015154411.1, 305 aa)
  (1) tRNA(Ser) + L-serine + ATP = L-seryl-tRNA(Ser) + AMP + diphosphate + H(+). (2) tRNA(Sec) + L-serine + ATP = L-seryl-tRNA(Sec) + AMP + diphosphate + H(+)
- TrpS, Tryptophanyl-tRNA synthetase (COG0180; EC 6.1.1.2): CHRO_RS03085 (WP_015152720.1, 334 aa)
  tRNA(Trp) + L-tryptophan + ATP = L-tryptophyl-tRNA(Trp) + AMP + diphosphate + H(+)
- TyrS, Tyrosyl-tRNA synthetase (COG0162; EC 6.1.1.1): CHRO_RS14670 (WP_015155008.1, 423 aa)
  tRNA(Tyr) + L-tyrosine + ATP = L-tyrosyl-tRNA(Tyr) + AMP + diphosphate + H(+)
- ThrS, Threonyl-tRNA synthetase (COG0441; EC 6.1.1.3): CHRO_RS08680 (WP_015153827.1, 618 aa), CHRO_RS18490 (WP_051033264.1, 607 aa)
  tRNA(Thr) + L-threonine + ATP = L-threonyl-tRNA(Thr) + AMP + diphosphate + H(+)
- ValS, Valyl-tRNA synthetase (COG0525; EC 6.1.1.9): CHRO_RS03795 (WP_015152861.1, 914 aa)
  tRNA(Val) + L-valine + ATP = L-valyl-tRNA(Val) + AMP + diphosphate
Not found in this genome: GRS1 (COG0423), LysS (COG1384), SepRS (COG2024)

Pathway or system: Aminoacyl-tRNA synthetases.
